Organism: Methylobacter tundripaludum. Proteins placed by automatic annotation (unreviewed entries).

Sub-pathway: sn-glycerol 3-phosphate from glycerol
Step 1 of 1: glycerol kinase (EC 2.7.1.30). Genes: glpK (B0F88_1276, A0A2S6GGE2)
  glycerol + ATP = sn-glycerol 3-phosphate + ADP + H(+) [RHEA:21644]

Pathway: glycerol degradation via glycerol kinase pathway (polyol metabolism) in Methylobacter tundripaludum.
